One subsystem of EMBL GEMs Amphiplicatus metriothermophilus CGMCC 1 12710, a genome-scale metabolic model of Amphiplicatus metriothermophilus CGMCC 1 12710: 3 reactions and 1 gene.
The model file names no subsystems; reactions are grouped by the subsystem or pathway that their identifiers have in BiGG, VMH, KEGG or MetaCyc, so a group may be only a fragment of its pathway.

1. Acetoin dehydrogenase, EC 1.1.1.303
   Nicotinamide adenine dinucleotide + R Acetoin -> H+ + Nicotinamide adenine dinucleotide - reduced + Diacetyl  (cytosol)
   Genes: WP_089411053.1

2. Acetoin dehydrogenase
   Nicotinamide adenine dinucleotide phosphate + R Acetoin -> H+ + Nicotinamide adenine dinucleotide phosphate - reduced + Diacetyl  (cytosol)
   Genes: WP_089411053.1

3. HCO3 equilibration reaction, EC 4.2.1.1
   CO2 + H2O <-> H+ + Bicarbonate  (cytosol)
   Genes: none (spontaneous)

Subsystem: Butanoate metabolism